Spliceosome - Wolffia australiana
KEGG pathway wau03040
Organism: Wolffia australiana (Eukaryotes > Plants > Monocots > Alismatales)
Derived from the reference map by orthology, which does not show that the pathway is active here.
Only part of this genome's gene assignments is listed here.
Class: Genetic Information Processing > Transcription

Genes
  LOC144701137 (144701137): heat shock 70kDa protein 1/6/8 [K03283]
  LOC144704939 (144704939): heat shock 70kDa protein 1/6/8 [K03283]
  LOC144706624 (144706624): heat shock 70kDa protein 1/6/8 [K03283]
  LOC144710694 (144710694): heat shock 70kDa protein 1/6/8 [K03283]
  LOC144700202 (144700202): pre-mRNA-processing factor 19 [K10599; EC 2.3.2.27]
  SMB (144709526): small nuclear ribonucleoprotein B and B' [K11086]
  LOC144712784 (144712784): small nuclear ribonucleoprotein D1 [K11087]
  LOC144709861 (144709861): small nuclear ribonucleoprotein D2 [K11096]
  LOC144713527 (144713527): small nuclear ribonucleoprotein E [K11097]
  RUXF (144700407): small nuclear ribonucleoprotein F [K11098]
  DOT2 (144707558): U4/U6.U5 tri-snRNP-associated protein 1 [K11984]
  LOC144711342 (144711342): U6 snRNA-associated Sm-like protein LSm3 [K12622]
  EMB1644 (144710172): U6 snRNA-associated Sm-like protein LSm4 [K12623]
  SAD1 (144712473): U6 snRNA-associated Sm-like protein LSm5 [K12624]
  LOC144704240 (144704240): U6 snRNA-associated Sm-like protein LSm6 [K12625]
  EMB2816 (144704335): U6 snRNA-associated Sm-like protein LSm7 [K12626]
  LSM8 (144714607): U6 snRNA-associated Sm-like protein LSm8 [K12627]
  LOC144706123 (144706123): peptidyl-prolyl cis-trans isomerase-like 1 [K12733; EC 5.2.1.8]
  LOC144702999 (144702999): ATP-dependent RNA helicase UAP56/SUB2 [K12812; EC 5.6.2.7]
  LOC144715442 (144715442): pre-mRNA-splicing factor ATP-dependent RNA helicase DHX15/PRP43 [K12820; EC 5.6.2.6]
  LOC144714756 (144714756): splicing factor 3A subunit 1 [K12825]
  LOC144701630 (144701630): splicing factor 3B subunit 5 [K12832]
  LOC144714524 (144714524): pre-mRNA branch site protein p14 [K12833]
  LOC144712708 (144712708): ATP-dependent RNA helicase DDX42 [K12835; EC 5.6.2.7]
  LOC144703951 (144703951): splicing factor U2AF 35 kDa subunit [K12836]
  LOC144708406 (144708406): splicing factor U2AF 35 kDa subunit [K12836]
  LOC144706656 (144706656): U4/U6 small nuclear ribonucleoprotein SNU13 [K12845]
  EMB2770 (144710380): pre-mRNA-processing factor 6 [K12855]
  EMB2769 (144707460): protein CWC15 [K12863]
  LOC144710171 (144710171): beta-catenin-like protein 1 [K12864]
  MAGO (144712228): protein mago nashi [K12877]
  TEX1 (144709313): THO complex subunit 3 [K12880]
  ABH1 (144710726): nuclear cap-binding protein subunit 1 [K12882]
  LOC144701925 (144701925): serine/arginine-rich splicing factor 7 [K12896]
  RSZ22A (144713081): serine/arginine-rich splicing factor 7 [K12896]
  EIF4A-III (144715280): ATP-dependent RNA helicase [K13025; EC 5.6.2.7]
  LOC144711521 (144711521): U5 spliceosomal RNA [K14279]
  LOC144712556 (144712556): U5 spliceosomal RNA [K14279]
  LOC144713380 (144713380): U5 spliceosomal RNA [K14279]
  LOC144714058 (144714058): U5 spliceosomal RNA [K14279]
  LOC144714059 (144714059): U5 spliceosomal RNA [K14279]
  LOC144715363 (144715363): U5 spliceosomal RNA [K14279]
  LOC144716363 (144716363): U5 spliceosomal RNA [K14279]
  LOC144716364 (144716364): U5 spliceosomal RNA [K14279]
